Glycolate biosynthesis in Paraburkholderia silviterrae

Class: Organic acid metabolism. Proteins placed by automatic annotation (unreviewed entries).

Sub-pathway: glycolate from 2-phosphoglycolate
Step 1 of 1: phosphoglycolate phosphatase (EC 3.1.3.18). Genes: EYW47_29765 (A0A4R5M2Z3)
  2-phosphoglycolate + H2O = glycolate + phosphate [RHEA:14369]
